# Ferroptosis - Mesitornis unicolor (brown roatelo)
KEGG pathway mui04216
Organism: Mesitornis unicolor (brown roatelo) (Eukaryotes > Animals > Birds > other Neoaves)
The steps and any description are KEGG's general ones. This genome's genes are matched to them by orthology.
Class: Cellular Processes > Cell growth and death

[Interactions and regulation (reference wiring, genes placed by orthology)]
* Erastin inhibits SLC7A11/104536875 [SLC7A11].
* Sorafenib (USAN/INN) inhibits SLC7A11/104536875 [SLC7A11].
* L-Glutamate inhibits SLC7A11/104536875 [SLC7A11].
* Sulfasalazine (USP/INN) inhibits SLC7A11/104536875 [SLC7A11].
* RSL3 inhibits GPX4.
* Fe3+ binds 104540816 [TF].
* 104540816 [TF] binds TFRC.
* TFRC binds 104540816 [TF].
* VDAC2/VDAC3 indirectly activates Hydroxyl radical/Hydrogen peroxide.
* CYBB indirectly activates Hydroxyl radical/Hydrogen peroxide.
* Fe3+ binds 104536466 [FTH1].
* NCOA4 binds 104536466 [FTH1].

[Genes]
* 104536875: cystine/glutamate transporter-like [K13869]
* SLC7A11 (104538278): cystine/glutamate transporter [K13869]
* GCLC (104546698): glutamate--cysteine ligase catalytic subunit [K11204; EC 6.3.2.2]
* GCLM (104542994): glutamate--cysteine ligase regulatory subunit [K11205]
* GSS (104545671): glutathione synthetase [K21456; EC 6.3.2.3]
* GPX4 (104535977): LOW QUALITY PROTEIN: phospholipid hydroperoxide glutathione peroxidase, mitochondrial [K05361; EC 1.11.1.12]
* ACSL6 (104539760): long-chain-fatty-acid--CoA ligase 6 isoform X1 [K01897; EC 6.2.1.3]
* ACSL1 (104545926): long-chain-fatty-acid--CoA ligase 1 isoform X1 [K01897; EC 6.2.1.3]
* ACSL5 (104547521): long-chain-fatty-acid--CoA ligase 5 [K01897; EC 6.2.1.3]
* 104547707: LOW QUALITY PROTEIN: long-chain-fatty-acid--CoA ligase 4-like [K01897; EC 6.2.1.3]
* ACSL3 (104534124): long-chain-fatty-acid--CoA ligase 3 [K01897; EC 6.2.1.3]
* LPCAT3 (104543683): LOW QUALITY PROTEIN: lysophospholipid acyltransferase 5 [K13515; EC 2.3.1.23, 2.3.1.-]
* SAT1 (104542805): diamine acetyltransferase 1 [K00657; EC 2.3.1.57]
* 104540816: ovotransferrin-like [K14736]
* TFRC (104548582): transferrin receptor protein 1 [K06503]
* STEAP3 (104540311): metalloreductase STEAP3 [K10142; EC 1.16.1.-]
* SLC39A8 (104545058): zinc transporter ZIP8 [K14714]
* SLC39A14 (104536266): zinc transporter ZIP14 [K14720]
* SLC40A1 (104533862): solute carrier family 40 member 1 [K14685]
* 104535600: ceruloplasmin-like [K13624; EC 1.16.3.1]
* 104533851: ceruloplasmin-like [K13624; EC 1.16.3.1]
* 104536466: ferritin heavy chain-like [K00522; EC 1.16.3.1]
* 104539404: microtubule-associated proteins 1A/1B light chain 3C-like [K10435]
* 104535282: microtubule-associated proteins 1A/1B light chain 3C-like [K10435]
* MAP1LC3B (104534943): microtubule-associated proteins 1A/1B light chain 3B [K10435]
* 104533612: microtubule-associated proteins 1A/1B light chain 3A [K10435]
* ATG5 (104539913): autophagy protein 5 [K08339]
* ATG7 (104540602): ubiquitin-like modifier-activating enzyme ATG7 [K08337]
* NCOA4 (104543056): nuclear receptor coactivator 4 [K09289]
* PRNP (104547793): LOW QUALITY PROTEIN: major prion protein homolog [K05634]
* HMOX1 (104542386): LOW QUALITY PROTEIN: heme oxygenase 1 [K00510; EC 1.14.14.18]
* VDAC2 (104535115): voltage-dependent anion-selective channel protein 2 isoform X1 [K15040]
* VDAC3 (104534789): voltage-dependent anion-selective channel protein 3 isoform X1 [K15041]
* CYBB (104539845): cytochrome b-245 heavy chain [K21421; EC 1.-.-.-]
